# Nicotinate and nicotinamide metabolism - Mycobacterium marinum M
KEGG pathway mmi00760
Organism: Mycobacterium marinum M (Prokaryotes > Bacteria > Actinomycetota > Mycobacterium)
Projected from a reference pathway through KEGG orthologs, so not all of it need apply to this organism.
Class: Metabolism > Metabolism of cofactors and vitamins

NAD biosynthesis, aspartate => quinolinate => NAD (module M00115, complete in this genome)
1) L-Aspartate => Iminoaspartate. L-Aspartate + Oxygen <=> Iminoaspartate + Hydrogen peroxide (R00481, EC 1.4.3.16). Catalysed by L-aspartate oxidase: nadB (MMAR_2392).
2) Iminoaspartate => Quinolinate. Quinolinate + 2 H2O + Orthophosphate <=> Iminoaspartate + Glycerone phosphate (R04292, EC 2.5.1.72). Catalysed by quinolinate synthase: nadA (MMAR_2391).
3) Quinolinate => Nicotinate D-ribonucleotide. Nicotinate D-ribonucleotide + Diphosphate + CO2 <=> Quinolinate + 5-Phospho-alpha-D-ribose 1-diphosphate (R03348, EC 2.4.2.19). Catalysed by nicotinate-nucleotide pyrophosphorylase (carboxylating): nadC (MMAR_2393).
4) Nicotinate D-ribonucleotide <=> Deamino-NAD+. ATP + Nicotinate D-ribonucleotide <=> Diphosphate + Deamino-NAD+ (R03005, EC 2.7.7.1, 2.7.7.18). Catalysed by nicotinate-nucleotide adenylyltransferase: nadD (MMAR_3749); HTH-type transcriptional regulator, transcriptional repressor of NAD biosynthesis genes: nadR (MMAR_2965).
5) Deamino-NAD+ => NAD+. ATP + Deamino-NAD+ + L-Glutamine + H2O <=> AMP + Diphosphate + NAD+ + L-Glutamate (R00257, EC 6.3.5.1). Catalysed by NAD+ synthase (glutamine-hydrolysing): nadE (MMAR_3759).

Further reactions
Maleic acid <=> Fumarate (R01087, EC 5.2.1.1). Catalysed by maleate isomerase: MMAR_3401.
Succinate semialdehyde => Succinate. Succinate semialdehyde + NAD+ + H2O <=> Succinate + NADH + H+ (R00713, EC 1.2.1.16). Catalysed by succinate-semialdehyde dehydrogenase / glutarate-semialdehyde dehydrogenase: gabD1 (MMAR_0490), gabD2 (MMAR_2571).
Succinate semialdehyde => Succinate. Succinate semialdehyde + NADP+ + H2O <=> Succinate + NADPH + H+ (R00714, EC 1.2.1.16, 1.2.1.79). Catalysed by succinate-semialdehyde dehydrogenase / glutarate-semialdehyde dehydrogenase: gabD1, gabD2.
Nicotinate D-ribonucleotide <=> Nicotinate. Nicotinate D-ribonucleotide + Diphosphate + ADP + Orthophosphate <=> Nicotinate + 5-Phospho-alpha-D-ribose 1-diphosphate + ATP + H2O + H+ (R01724, EC 6.3.4.21). Catalysed by nicotinate phosphoribosyltransferase: pncB (MMAR_4068).
Nicotinate D-ribonucleoside <=> Nicotinate. Nicotinate D-ribonucleoside + Orthophosphate <=> Nicotinate + alpha-D-Ribose 1-phosphate + H+ (R02295, EC 2.4.2.1). Catalysed by purine-nucleoside phosphorylase: deoD (MMAR_1219).
Deamino-NAD+ => Nicotinate D-ribonucleotide. Deamino-NAD+ + H2O <=> AMP + Nicotinate D-ribonucleotide (R03004, EC 3.6.1.22, 3.6.1.9). Catalysed by NAD+ diphosphatase: nudC (MMAR_1361); nucleoside triphosphate diphosphatase: MMAR_1560, MMAR_4464.
Nicotinamide => Nicotinate. Nicotinamide + H2O <=> Nicotinate + Ammonia (R01268, EC 3.5.1.19). Catalysed by nicotinamidase/pyrazinamidase: pncA (MMAR_3016).
NAD+ => Nicotinamide D-ribonucleotide. NAD+ + H2O <=> AMP + Nicotinamide D-ribonucleotide (R00103, EC 3.6.1.22, 3.6.1.9). Catalysed by NAD+ diphosphatase: nudC; nucleoside triphosphate diphosphatase: MMAR_1560, MMAR_4464.
Nicotinamide D-ribonucleotide <=> NAD+. ATP + Nicotinamide D-ribonucleotide <=> Diphosphate + NAD+ (R00137, EC 2.7.7.1, 2.7.7.18). Catalysed by nicotinate-nucleotide adenylyltransferase: nadD; HTH-type transcriptional regulator, transcriptional repressor of NAD biosynthesis genes: nadR.
NAD+ => NADP+. ATP + NAD+ <=> ADP + NADP+ (R00104, EC 2.7.1.23). Catalysed by NAD+ kinase: ppnK (MMAR_2500).
NAD+ <=> NADP+. NADPH + NAD+ <=> NADP+ + NADH (R00112, EC 1.6.1.1). Catalysed by NAD(P) transhydrogenase: sthA (MMAR_2000).
NAD+ => Nicotinamide. NAD+ + Histone N6-acetyl-L-lysine + H2O <=> Nicotinamide + Histone-L-lysine + O-Acetyl-ADP-ribose + H+ (R10633, EC 2.3.1.286). Catalysed by NAD-dependent protein deacetylase/lipoamidase: MMAR_4302.
NAD+ => Nicotinamide. NAD+ + Protein N6-acetyl-L-lysine + H2O <=> Nicotinamide + Protein lysine + O-Acetyl-ADP-ribose + H+ (R10634, EC 2.3.1.286). Catalysed by NAD-dependent protein deacetylase/lipoamidase: MMAR_4302.
NAD+ <=> NADP+. NADPH + NAD+ + H+ <=> NADP+ + NADH + H+ (R13176, EC 7.1.1.1). Catalysed by proton-translocating NAD(P)+ transhydrogenase subunit alpha: pntAa (MMAR_0377), pntAb (MMAR_0378); proton-translocating NAD(P)+ transhydrogenase subunit beta: pntB (MMAR_0379).
Nicotinamide-beta-riboside <=> Nicotinamide. Nicotinamide-beta-riboside + Orthophosphate <=> Nicotinamide + alpha-D-Ribose 1-phosphate (R02294, EC 2.4.2.1). Catalysed by purine-nucleoside phosphorylase: deoD.
Nicotinamide-beta-riboside => Nicotinamide D-ribonucleotide. ATP + Nicotinamide-beta-riboside <=> ADP + Nicotinamide D-ribonucleotide (R02324, EC 2.7.1.22). Catalysed by HTH-type transcriptional regulator, transcriptional repressor of NAD biosynthesis genes: nadR.

Modules complete in this genome
NAD biosynthesis, aspartate => quinolinate => NAD (M00115)
